Organism: Brassica rapa
Source: PlantRegMap
Method: promoter motif matches that lie in conserved elements or pass the FunTFBS conservation filter

Targets with a functional binding site (FunTFBS) (21):
LOC103829558, LOC103830333, LOC103831900, LOC103831902, LOC103833407, LOC103835132, LOC103839251, LOC103840032, LOC103848396, LOC103852955, LOC103854423, LOC103856083, LOC103859442, LOC103860506, LOC103862015, LOC103862994, LOC103863860, LOC103871342, LOC103873275, LOC103875103, LOC103875104

Targets with a motif in a conserved element (185):
LOC103864044, LOC103870389, LOC103833595, LOC103831319, LOC103849742, LOC103872332, LOC103835663, LOC103853268, LOC103866714, LOC103859300, LOC103858915, LOC103844135, LOC103841241, LOC103849290, LOC103836045, LOC103866903, LOC103869639, TRNAK-CUU, LOC103858220, LOC103875225, LOC103833896, LOC103862750, LOC103837045, LOC103847420, LOC103871799,
LOC103832037, LOC103865386, LOC103852365, LOC103855136, LOC103850710, LOC103836555, LOC103829842, LOC103841085, LOC103856646, LOC103866953, LOC103867363, LOC103829489, LOC103864249, LOC103853276, LOC103842559, LOC103831284, LOC103839412, LOC103847184, LOC103847334, LOC103863175, LOC103858126, LOC103836599, LOC103838953, LOC103841202, LOC103868108,
LOC103856121, LOC103844019, LOC103833013, LOC103837650, LOC103872635, LOC103843300, LOC103864698, LOC103870631, LOC103846757, LOC103850871, LOC103837910, LOC103835882, LOC103845801, LOC103863793, LOC103866672, LOC103862529, LOC103873578, LOC103828836, LOC103873411, LOC103845056, LOC103866584, LOC103856017, LOC103866562, LOC103856288, LOC103853859,
LOC103859818, LOC103869722, LOC103860337, LOC103840738, LOC103856685, LOC103858968, LOC103840035, LOC103842510, LOC103838477, LOC103859579, LOC103851842, LOC103873862, LOC103864141, LOC103865044, LOC103854591, LOC103829100, LOC103846433, TRNAG-GCC, LOC103840539, LOC103857443, LOC103847424, LOC103855724, LOC103854600, LOC103850255, LOC103851609,
LOC103858638, LOC103864431, LOC103856302, LOC103867976, LOC103870388, LOC103864868, LOC103839192, LOC103859714, LOC103841413, LOC103831299, LOC103845524, LOC103843137, LOC103838952, LOC103855608, LOC103855811, LOC103860362, LOC103841358, LOC103842869, LOC103840638, LOC103840211, LOC103856301, LOC103827938, LOC103849298, LOC103872306, LOC103827611,
LOC103869677, LOC103836560, LOC103857172, LOC103863403, LOC103844056, LOC103852174, LOC103853431, LOC103871475, LOC103837865, LOC103849030, LOC103857346, LOC103838221, LOC103828001, LOC103843069, LOC103839402, LOC103855481, LOC103850652, LOC103857128, LOC103859885, LOC103856727, LOC103867037, LOC103837283, TRNAV-AAC, LOC103851184, LOC103850754,
LOC103832683, LOC103851234, MIR5714, LOC103846846, LOC103852367, LOC103862655, LOC103836044, LOC103845281, LOC103851185, LOC103853653, LOC103834971, LOC103852942, TRNAI-AAU, LOC103850074, LOC103855135, LOC103840962, LOC103865360, LOC103837511, LOC103841009, LOC103854844, LOC103835318, LOC103856657, LOC103872375, LOC103846756, LOC103866670,
LOC103852134, LOC103835820, LOC103850708, LOC103854448, LOC103827609, LOC103864587, LOC103854662, LOC103856817, LOC103856289, LOC103843939

Regulon: LOC103862099 targets
Product: two-component response regulator ARR10
